Organism: Homo sapiens
Evidence: text mining, prediction, high-throughput screens or automatic expansion of pathway diagrams; not curated as such by hand

Text-mined or predicted regulation:
Transcription factors without a cited paper, each regulates transcription of [this gene product]: CTCF [PAZAR, DoRothEA confidence D]

Intercellular roles and location: ecm, secreted

Target: DEFB107A
Identifier: Q8IZN7
Protein name: Beta-defensin 107